A KEGG organism pathway
Organism: Bacillus shivajii (Prokaryotes > Bacteria > Bacilli > Bacillus)
Genes are placed on KEGG's reference pathway by orthology. The organism may not use every step.
Only part of this genome's gene assignments is listed here.

Genes
  pnp (LGQ02_12465): polyribonucleotide nucleotidyltransferase [K00962; EC 2.7.7.8]
  dnaB (LGQ02_21090): replicative DNA helicase [K02314; EC 5.6.2.3]
  dnaG (LGQ02_07055): DNA primase [K02316; EC 2.7.7.101]
  polA (LGQ02_15560): DNA polymerase I [K02335; EC 2.7.7.7]
  dnaE (LGQ02_15640): DNA polymerase III subunit alpha [K02337; EC 2.7.7.7]
  dnaN (LGQ02_00010): DNA polymerase III subunit beta [K02338; EC 2.7.7.7]
  holA (LGQ02_06860): DNA polymerase III subunit delta [K02340; EC 2.7.7.7]
  holB (LGQ02_00235): DNA polymerase III subunit delta' [K02341; EC 2.7.7.7]
  dnaX (LGQ02_00170): DNA polymerase III subunit gamma\/tau [K02343; EC 2.7.7.7]
  ssb (LGQ02_17940): single-strand DNA-binding protein [K03111]
  ssb (LGQ02_21125): single-strand DNA-binding protein [K03111]
  LGQ02_10870: DNA topoisomerase III [K03169; EC 5.6.2.1]
  LGQ02_11635: DNA topoisomerase III [K03169; EC 5.6.2.1]
  LGQ02_10545: AAA family ATPase [K03546]
  LGQ02_10540: exonuclease SbcCD subunit D C-terminal domain-containing protein [K03547]
  ruvB (LGQ02_06190): Holliday junction branch migration DNA helicase RuvB [K03551; EC 5.6.2.4]
  recA (LGQ02_12355): recombination protein RecA [K03553]
  recX (LGQ02_04750): regulatory protein [K03565]
  LGQ02_06360: ATP-dependent RecD-like DNA helicase [K03581; EC 3.1.11.5]
  recO (LGQ02_07025): DNA repair protein RecO (recombination protein O) [K03584]
  recF (LGQ02_00020): DNA replication and repair protein RecF [K03629]
  recN (LGQ02_07650): DNA repair protein RecN (Recombination protein N) [K03631]
  LGQ02_08325: RecQ family ATP-dependent DNA helicase [K03654; EC 5.6.2.4]
  recG (LGQ02_12985): ATP-dependent DNA helicase RecG [K03655; EC 5.6.2.4]
  pcrA (LGQ02_03170): DNA helicase PcrA [K03657; EC 5.6.2.4]
  LGQ02_13845: ATP-dependent helicase [K03657; EC 5.6.2.4]
  recU (LGQ02_08780): recombination protein U [K03700]
  LGQ02_12520: PolC-type DNA polymerase III [K03763; EC 2.7.7.7]
  priA (LGQ02_13060): primosomal protein N' [K04066; EC 5.6.2.4]
  recR (LGQ02_00180): recombination protein RecR [K06187]
  recJ (LGQ02_06265): single-stranded-DNA-specific exonuclease [K07462; EC 3.1.-.-]
  dnaI (LGQ02_15515): primosomal protein DnaI [K11144]
  addA (LGQ02_10535): helicase-exonuclease AddAB subunit AddA [K16898; EC 5.6.2.4, 3.1.-.-]
  addB (LGQ02_10530): helicase-exonuclease AddAB subunit AddB [K16899; EC 5.6.2.4, 3.1.-.-]

Name of this pathway: Homologous recombination - Bacillus shivajii
KEGG pathway bshi03440
Class: Genetic Information Processing > Replication and repair
